DUMP biosynthesis in Sphingomonas adhaesiva

Class: Pyrimidine metabolism. Proteins placed by automatic annotation (unreviewed entries).

Sub-pathway: dUMP from dCTP (dUTP route)
Step 1 of 2: dCTP deaminase (EC 3.5.4.13). Genes: dcd (COA07_03680, A0A2A4IBS6)
  dCTP + H2O + H(+) = dUTP + NH4(+) [RHEA:22680]
Step 2 of 2: dUTP diphosphatase (EC 3.6.1.23). Genes: dut (COA07_00095, A0A2A4IBD2)
  dUTP + H2O = dUMP + diphosphate + H(+) [RHEA:10248]
